# Quorum sensing - Pediococcus damnosus
KEGG pathway pdm02024
Organism: Pediococcus damnosus (Prokaryotes > Bacteria > Bacilli > Pediococcus)
Projected from a reference pathway through KEGG orthologs, so not all of it need apply to this organism.
Only part of this genome's gene assignments is listed here.
Class: Cellular Processes > Cellular community - prokaryotes

Quorum sensing (QS) is a regulatory system that allows bacteria to share information about cell density and adjust gene expression accordingly. All QS bacteria produce and release chemical signal molecules called autoinducers (AIs) that increase in concentration as a function of cell density. The most commonly studied AIs belong to one of the following three categories: acylated homoserine lactones, also referred to as AI-1, used by Gram-negative bacteria; peptide signals, used by Gram-positive bacteria; and AI-2, used by both Gram-negative and Gram-positive bacteria. QS can be divided into at least 4 steps: production of AIs by the bacterial cell; release of AIs, either actively or passively, into the surrounding environment; recognition of AIs by specific receptors; and leading to changes in gene regulation once they exceed a threshold concentration. The processes controlled by QS include virulence, competence, conjugation, antibiotic production, motility, sporulation, and biofilm formation.

Genes
- ADU72_1161: Inner membrane protein translocase component YidC, short form OxaI-like [K03217]
- ADU72_0589: Oligopeptide ABC transporter, periplasmic oligopeptide-binding protein OppA [K15580]
- ADU72_0736: putative glutamate/gamma-aminobutyrate antiporter [K20265]
- ADU72_2373: putative cell-wall-anchored protein SasA (LPXTG motif) [K20276]
